Gut microbiome atlas model msp_1114: Pentose phosphate pathway
Organism: Allisonella histaminiformans (metagenomic species pangenome msp_1114)
10 reactions.
The model file names no subsystems; reactions are grouped by the subsystem or pathway that their identifiers have in BiGG, VMH, KEGG or MetaCyc, so a group may be only a fragment of its pathway.

- ATP + D-Ribose -> ADP + ribose-5-phosphate in the cytosol. ATP:D-ribose 5-phosphotransferase (EC 2.7.1.15), no gene assigned.
- ATP + ribose-5-phosphate -> AMP + PRPP in the cytosol. ATP:D-ribose-5-phosphate pyrophosphotransferase (EC 2.7.6.1), no gene assigned.
- ribose-5-phosphate <-> D-Ribulose5-phosphate in the cytosol. D-Ribose-5-phosphate ketol-isomerase (EC 5.3.1.6), no gene assigned.
- D-Ribulose5-phosphate <-> D-Xylulose5-phosphate in the cytosol. D-Ribulose-5-phosphate 3-epimerase (EC 5.1.3.1), no gene assigned.
- Ribose 1-phosphate <-> ribose-5-phosphate in the cytosol. D-Ribose 1,5-phosphomutase (EC 5.4.2.2, 5.4.2.7), no gene assigned.
- NAD + beta-D-Glucose <-> NADH + H+ + Gluconolactone in the cytosol. beta-D-Glucose:NAD+ 1-oxoreductase (EC 1.1.1.47), no gene assigned.
- NADP + beta-D-Glucose <-> NADPH + H+ + Gluconolactone in the cytosol. beta-D-Glucose:NADP+ 1-oxoreductase (EC 1.1.1.47), no gene assigned.
- Glyceraldehyde3-phosphate + Sedoheptulose7-phosphate -> ribose-5-phosphate + D-Xylulose5-phosphate in the cytosol. Sedoheptulose-7-phosphate:D-glyceraldehyde-3-phosphate (EC 2.2.1.1), no gene assigned.
- Glyceraldehyde3-phosphate + Sedoheptulose7-phosphate <-> D-fructose-6-phosphate + D-Erythrose4-phosphate in the cytosol. Sedoheptulose-7-phosphate:D-glyceraldehyde-3-phosphate (EC 2.2.1.2), no gene assigned.
- ADP + deoxyribose-5-phosphate <-> ATP + Thyminose in the cytosol. Deoxyribokinase (EC 2.7.1.15), no gene assigned.